One subsystem of AGORA2 Escherichia coli FDAARGOS 170, a genome-scale metabolic model of Escherichia coli FDAARGOS 170, version 2.01: 11 reactions and 10 genes.

1. 3-methyl-2-oxobutanoate hydroxymethyltransferase, EC 2.1.2.11
   3-methyl-2-oxobutanoate + Water + 5,10-Methylenetetrahydrofolate => 2-Dehydropantoate + 5,6,7,8-Tetrahydrofolate  (cytosol)
   Genes: Escherichia_coli_FDAARGOS_170__.RAST.CDS.4476

2. 2 dehydropantoate 2 reductase, EC 1.1.1.169
   2-Dehydropantoate + proton + Nicotinamide adenine dinucleotide phosphate - reduced <=> Nicotinamide adenine dinucleotide phosphate + (R)-Pantoate  (cytosol)
   Genes: Escherichia_coli_FDAARGOS_170__.RAST.CDS.379 or Escherichia_coli_FDAARGOS_170__.RAST.CDS.4141

3. pantothenate synthase, EC 6.3.2.1
   beta-alanine + ATP + (R)-Pantoate => AMP + proton + (R)-Pantothenate + Diphosphate  (cytosol)
   Genes: Escherichia_coli_FDAARGOS_170__.RAST.CDS.4477

4. Pantothenate Kinase, EC 2.7.1.33
   ATP + (R)-Pantothenate => D-4-Phosphopantothenate + ADP + proton  (cytosol)
   Genes: Escherichia_coli_FDAARGOS_170__.RAST.CDS.154

5. Phosphopantothenate-Cysteine Ligase, EC 6.3.2.-, 6.3.2.5
   D-4-Phosphopantothenate + ATP + L-cysteine => N-((R)-4-Phosphopantothenoyl)-L-cysteine + AMP + proton + Diphosphate  (cytosol)
   Genes: Escherichia_coli_FDAARGOS_170__.RAST.CDS.548

6. Phosphopantothenoylcysteine Decarboxylase, EC 4.1.1.36
   N-((R)-4-Phosphopantothenoyl)-L-cysteine + proton => Carbon dioxide + Pantetheine 4-phosphate  (cytosol)
   Genes: Escherichia_coli_FDAARGOS_170__.RAST.CDS.548 and Escherichia_coli_FDAARGOS_170__.RAST.CDS.548

7. Phosphopantetheine Adenylyltransferase (Ec 2.7.7.3)
   ATP + proton + Pantetheine 4-phosphate => Dephospho-CoA + Diphosphate  (cytosol)
   Genes: Escherichia_coli_FDAARGOS_170__.RAST.CDS.553

8. Dephospho Coenzyme A Kinase, EC 2.7.1.24
   ATP + Dephospho-CoA => ADP + Coenzyme A + proton  (cytosol)
   Genes: Escherichia_coli_FDAARGOS_170__.RAST.CDS.4511

9. (R)-4-Phosphopantothenate:L-Cysteine Ligase Ec:6.3.2.5
   D-4-Phosphopantothenate + CTP + L-cysteine => N-((R)-4-Phosphopantothenoyl)-L-cysteine + CMP + proton + Diphosphate  (cytosol)
   Genes: Escherichia_coli_FDAARGOS_170__.RAST.CDS.548

10. acyl-carrier protein synthase, EC 2.7.8.7
   apoprotein + Coenzyme A => acyl carrier protein + proton + adenosine 3,5-bismonophosphate(4-)  (cytosol)
   Genes: Escherichia_coli_FDAARGOS_170__.RAST.CDS.1744

11. [acyl-carrier-protein] phosphodiesterase, EC 3.1.4.14
   acyl carrier protein + Water => apoprotein + proton + Pantetheine 4-phosphate  (cytosol)
   Genes: Escherichia_coli_FDAARGOS_170__.RAST.CDS.4162

Subsystem: CoA synthesis